# Secondary metabolism > phenolics > flavonoid biosynthesis > flavonol glycosides

Organism: Zea mays
Source: MapMan bin assignment (PLAZA 5.0)

Secondary metabolism > phenolics > flavonoid biosynthesis > flavonol glycosides > flavonol-3-O-rhamnosyltransferase (2):
- LOC100217238 (UDP-glycosyltransferase 78D2)
- LOC732800 (UDPG-flavonoid 3-oxy glucosyl transferase)

Secondary metabolism > phenolics > flavonoid biosynthesis > flavonol glycosides > flavonol-3-O-glycoside rhamnosyltransferase (2):
LOC103642134, LOC103654463

Identifier: 9.2.2.7
Parent bin: Secondary metabolism > phenolics > flavonoid biosynthesis
Child terms with annotated genes: Secondary metabolism > phenolics > flavonoid biosynthesis > flavonol glycosides > flavonol-3-O-rhamnosyltransferase (2); Secondary metabolism > phenolics > flavonoid biosynthesis > flavonol glycosides > flavonol-3-O-glycoside rhamnosyltransferase (2)
